Organism: Phyllostachys edulis
Source: MapMan bin assignment (PLAZA 5.0)

Core components (11):
PH02Gene24005 PH02Gene28732 PH02Gene40777 PH02Gene50891 PH02Gene33826 PH02Gene33429 PH02Gene43568 PH02Gene40129 PH02Gene18475 PH02Gene26661 PH02Gene40778

Components (28):
PH02Gene49716, PH02Gene13006, PH02Gene04414, PH02Gene20920, PH02Gene05378, PH02Gene30874, PH02Gene17257, PH02Gene23077, PH02Gene07351, PH02Gene17804, PH02Gene17037, PH02Gene37537, PH02Gene35641, PH02Gene06207, PH02Gene10754, PH02Gene20922, PH02Gene39900, PH02Gene26584, PH02Gene14016, PH02Gene41783, PH02Gene20917, PH02Gene02833, PH02Gene19751, PH02Gene12713, PH02Gene32699,
PH02Gene00510, PH02Gene15500, PH02Gene50157

Recruitment to (3):
PH02Gene29380, PH02Gene14346, PH02Gene28295

MapMan bin: RNA processing > pre-mRNA splicing > spliceosome-associated non-snRNP MOS4-associated complex (MAC)
Identifier: 16.2.5
Parent bin: RNA processing > pre-mRNA splicing
Child terms with annotated genes: RNA processing > pre-mRNA splicing > spliceosome-associated non-snRNP MOS4-associated complex (MAC) > core components (11); RNA processing > pre-mRNA splicing > spliceosome-associated non-snRNP MOS4-associated complex (MAC) > associated components (28); RNA processing > pre-mRNA splicing > spliceosome-associated non-snRNP MOS4-associated complex (MAC) > recruitment to spliceosome (3)
